Organism: Pisum sativum
Source: MapMan bin assignment (PLAZA 5.0)

Genes assigned to this bin (8):
Psat0s1725g0040, Psat2g021280, Psat2g096120, Psat2g150360, Psat3g081040, Psat4g141640, Psat4g142680, Psat6g137480

MapMan bin: Cell cycle organisation > cell cycle control > cyclin-dependent regulation > cyclin activities > cyclin (CYCB)
Identifier: 13.1.1.1.2
Parent bin: Cell cycle organisation > cell cycle control > cyclin-dependent regulation > cyclin activities
